# Peroxisome - Haemaphysalis longicornis (longhorned tick)
KEGG pathway hlg04146
Organism: Haemaphysalis longicornis (longhorned tick) (Eukaryotes > Animals > other Arthropods > Chelicerates)
Derived from the reference map by orthology, which does not show that the pathway is active here.
Only part of this genome's gene assignments is listed here.
Class: Cellular Processes > Transport and catabolism

[Genes]
* Mvk (144147371): mevalonate kinase [K00869; EC 2.7.1.36]
* Abcd1 (144159391): ATP-binding cassette, subfamily D (ALD), member 2 [K05676; EC 7.6.2.4]
* Abcd3 (144162312): ATP-binding cassette, subfamily D (ALD), member 3 [K05677; EC 7.6.2.4]
* Pex14 (144145333): peroxin-14 [K13343]
